DTDP-L-rhamnose biosynthesis in Streptomyces alkaliterrae

Class: Carbohydrate biosynthesis. Proteins placed by automatic annotation (unreviewed entries).

Member: dTDP-4-dehydrorhamnose 3,5-epimerase (EC 5.1.3.13). Genes: rfbC (FNX44_026410, A0A5P0YYD9)
  dTDP-4-dehydro-6-deoxy-alpha-D-glucose = dTDP-4-dehydro-beta-L-rhamnose [RHEA:16969]
